External stimuli response > symbiont > lipid biosynthesis
Lolium perenne, MapMan bin assignment (PLAZA 5.0)

Identifier: 26.10.3
Parent bin: External stimuli response > symbiont
Child terms with annotated genes: External stimuli response > symbiont > lipid biosynthesis > palmitoyl-ACP thioesterase (FatM) (1)

External stimuli response > symbiont > lipid biosynthesis > palmitoyl-ACP thioesterase (FatM) (1):
V3.Lp_chr3_0G12042
